EMBL GEMs Marininema mesophilum DSM 45610: Nitrogen metabolism
Organism: Marininema mesophilum DSM 45610
6 reactions and 3 genes.
The model file names no subsystems; reactions are grouped by the subsystem or pathway that their identifiers have in BiGG, VMH, KEGG or MetaCyc, so a group may be only a fragment of its pathway.

- Allantoin + H2O -> Allantoate + H+ in the cytosol. Allantoinase (EC 3.5.2.5), encoded by WP_091735036.1.
- Nicotinamide adenine dinucleotide - reduced + 2 Nitric oxide + 2 O2 -> H+ + Nicotinamide adenine dinucleotide + 2 Nitrate in the cytosol. Nitric oxide dioxygenase (EC 1.14.12.17), encoded by WP_091741363.1.
- Nicotinamide adenine dinucleotide phosphate - reduced + 2 Nitric oxide + 2 O2 -> H+ + Nicotinamide adenine dinucleotide phosphate + 2 Nitrate in the cytosol. Nitric oxide dioxygenase (EC 1.14.12.17), encoded by WP_091741363.1.
- 8 H+ + Nitrite + 6 Reduced ferredoxin -> 2 H2O + Ammonium + 6 Oxidized ferredoxin in the cytosol. Ferredoxin-Nitrite Reductase (EC 1.7.7.1), encoded by WP_091739642.1.
- 3 Ubiquinol-8 [cytosol] + 2 H+ [periplasm] + Nitrite [periplasm] -> 3 Ubiquinone-8 [cytosol] + 2 H2O [periplasm] + Ammonium [periplasm]. Nitrite Reductase (Ubiquinole-8, periplasm), no gene assigned.
- 2 H+ + H2O + (-)-Ureidoglycolate -> CO2 + Glyoxylate + 2 Ammonium in the cytosol. Ureidoglycolate hydrolase (EC 3.5.3.19), no gene assigned.

Genes: WP_091735036.1, WP_091741363.1, WP_091739642.1